Purine and Pyrimidine Biosynthesis in Thermosediminibacter oceani DSM 16646
Subsystem of EMBL GEMs Thermosediminibacter oceani DSM 16646, a genome-scale metabolic model of Thermosediminibacter oceani DSM 16646. It holds 17 reactions and 16 genes.
The model file names no subsystems; reactions are grouped by the subsystem or pathway that their identifiers have in BiGG, VMH, KEGG or MetaCyc, so a group may be only a fragment of its pathway.

1. Adenylosuccinate synthase (ADSS), EC 6.3.4.4
   L-Aspartate + GTP + IMP => N6-(1,2-Dicarboxyethyl)-AMP + GDP + 2 H+ + Phosphate  (cytosol)
   Genes: WP_041423956.1

2. Adenylsuccinate lyase (ADSL1r), EC 4.3.2.2
   N6-(1,2-Dicarboxyethyl)-AMP <=> AMP + Fumarate  (cytosol)
   Genes: WP_013275971.1

3. Adenylosuccinate lyase (ADSL2r), EC 4.3.2.2
   (S)-2-[5-Amino-1-(5-phospho-D-ribosyl)imidazole-4-carboxamido]succinate <=> 5-Amino-1-(5-Phospho-D-ribosyl)imidazole-4-carboxamide + Fumarate  (cytosol)
   Genes: WP_013275971.1

4. Phosphoribosylaminoimidazolecarboxamide formyltransferase (AICART), EC 2.1.2.3
   10-Formyltetrahydrofolate + 5-Amino-1-(5-Phospho-D-ribosyl)imidazole-4-carboxamide <=> 5-Formamido-1-(5-phospho-D-ribosyl)imidazole-4-carboxamide + 5,6,7,8-Tetrahydrofolate  (cytosol)
   Genes: WP_013276278.1

5. Phosphoribosylglycinamide formyltransferase (GARFT), EC 2.1.2.2
   10-Formyltetrahydrofolate + N1-(5-Phospho-D-ribosyl)glycinamide <=> N2-Formyl-N1-(5-phospho-D-ribosyl)glycinamide + H+ + 5,6,7,8-Tetrahydrofolate  (cytosol)
   Genes: WP_013276279.1

6. Phosphoribosylformylglycinamidine synthase (PRFGS), EC 6.3.5.3
   ATP + N2-Formyl-N1-(5-phospho-D-ribosyl)glycinamide + L-Glutamine + H2O => ADP + 2-(Formamido)-N1-(5-phospho-D-ribosyl)acetamidine + L-Glutamate + H+ + Phosphate  (cytosol)
   Genes: WP_013276283.1

7. Phosphoribosylaminoimidazole synthase (PRAIS), EC 6.3.3.1
   ATP + 2-(Formamido)-N1-(5-phospho-D-ribosyl)acetamidine => ADP + 5-amino-1-(5-phospho-D-ribosyl)imidazole + 2 H+ + Phosphate  (cytosol)
   Genes: WP_013276280.1

8. Phosphoribosylaminoimidazole carboxylase (AIRC2), EC 6.3.4.18
   5-amino-1-(5-phospho-D-ribosyl)imidazole + ATP + Bicarbonate => 5-phosphoribosyl-5-carboxyaminoimidazole + ADP + H+ + Phosphate  (cytosol)
   Genes: WP_049817934.1

9. Phosphoribosylaminoimidazole carboxylase (mutase rxn) (AIRC3), EC 5.4.99.18
   5-amino-1-(5-phospho-D-ribosyl)imidazole-4-carboxylate <=> 5-phosphoribosyl-5-carboxyaminoimidazole  (cytosol)
   Genes: WP_049817934.1

10. CTP synthase (glutamine) (CTPS2), EC 6.3.4.2
   ATP + L-Glutamine + H2O + UTP => ADP + CTP + L-Glutamate + 2 H+ + Phosphate  (cytosol)
   Genes: WP_013276901.1

11. Glutamine phosphoribosyldiphosphate amidotransferase (GLUPRT), EC 2.4.2.14
   L-Glutamine + H2O + 5-Phospho-alpha-D-ribose 1-diphosphate => L-Glutamate + Diphosphate + 5-Phospho-beta-D-ribosylamine  (cytosol)
   Genes: WP_041424156.1

12. Phosphoribosylglycinamide synthase (PRAGSr), EC 6.3.4.13
   ATP + Glycine + 5-Phospho-beta-D-ribosylamine <=> ADP + N1-(5-Phospho-D-ribosyl)glycinamide + H+ + Phosphate  (cytosol)
   Genes: WP_013276277.1

13. IMP dehydrogenase (IMPD), EC 1.1.1.205
   H2O + IMP + NAD+ => H+ + NADH + Xanthosine 5'-phosphate  (cytosol)
   Genes: WP_013274905.1 or WP_013276851.1

14. GMP synthase (GMPS), EC 6.3.5.2
   ATP + Ammonium + Xanthosine 5'-phosphate => AMP + GMP + 2 H+ + Diphosphate  (cytosol)
   Genes: WP_013275184.1

15. Guanylate kinase  GMPdATP (GK2), EC 2.7.4.8
   DATP + GMP <=> DADP + GDP  (cytosol)
   Genes: WP_013275824.1

16. GMP synthase (GMPS2), EC 6.3.5.2
   ATP + L-Glutamine + H2O + Xanthosine 5'-phosphate => AMP + L-Glutamate + GMP + 2 H+ + Diphosphate  (cytosol)
   Genes: WP_013275184.1

17. Phosphoribosylaminoimidazolesuccinocarboxamide synthase (PRASCSi), EC 6.3.2.6
   5-amino-1-(5-phospho-D-ribosyl)imidazole-4-carboxylate + L-Aspartate + ATP => (S)-2-[5-Amino-1-(5-phospho-D-ribosyl)imidazole-4-carboxamido]succinate + ADP + H+ + Phosphate  (cytosol)
   Genes: WP_013275975.1 or WP_013276285.1